Chlorocyclohexane and chlorobenzene degradation - Hoyosella subflava
KEGG pathway asd00361
Organism: Hoyosella subflava (Prokaryotes > Bacteria > Actinomycetota > Hoyosella)
Projected from a reference pathway through KEGG orthologs, so not all of it need apply to this organism.
Class: Metabolism > Xenobiotics biodegradation and metabolism

[Reactions]
  1,3,4,6-Tetrachloro-1,4-cyclohexadiene => 2,4,5-Trichloro-2,5-cyclohexadiene-1-ol. 1,3,4,6-Tetrachloro-1,4-cyclohexadiene + H2O <=> 2,4,5-Trichloro-2,5-cyclohexadiene-1-ol + Hydrochloric acid (R05369, EC 3.8.1.5). Catalysed by haloalkane dehalogenase: AS9A_0181.
  2,4,5-Trichloro-2,5-cyclohexadiene-1-ol => 2,5-Dichloro-2,5-cyclohexadiene-1,4-diol. 2,4,5-Trichloro-2,5-cyclohexadiene-1-ol + H2O <=> 2,5-Dichloro-2,5-cyclohexadiene-1,4-diol + Hydrochloric acid (R05370, EC 3.8.1.5). Catalysed by haloalkane dehalogenase: AS9A_0181.
  2,5-Dichloro-carboxymethylenebut-2-en-4-olide => 2,5-Dichloro-4-oxohex-2-enedioate. 2,5-Dichloro-carboxymethylenebut-2-en-4-olide + H2O <=> 2,5-Dichloro-4-oxohex-2-enedioate (R06835, EC 3.1.1.45). Catalysed by carboxymethylenebutenolidase: AS9A_0666, AS9A_1739.
  Chloroacetic acid => Glycolate. Chloroacetic acid + H2O <=> Glycolate + Hydrochloric acid (R05287, EC 3.8.1.2). Catalysed by 2-haloacid dehalogenase: AS9A_2244, hadL (AS9A_3009).
  cis-2-Chloro-4-carboxymethylenebut-2-en-1,4-olide => 2-Chloromaleylacetate. cis-2-Chloro-4-carboxymethylenebut-2-en-1,4-olide + H2O <=> 2-Chloromaleylacetate (R05511, EC 3.1.1.45). Catalysed by carboxymethylenebutenolidase: AS9A_0666, AS9A_1739.
  trans-4-Carboxymethylenebut-2-en-4-olide => 2-Maleylacetate. trans-4-Carboxymethylenebut-2-en-4-olide + H2O <=> 2-Maleylacetate (R06838, EC 3.1.1.45). Catalysed by carboxymethylenebutenolidase: AS9A_0666, AS9A_1739.
  cis-4-Carboxymethylenebut-2-en-4-olide => 2-Maleylacetate. cis-4-Carboxymethylenebut-2-en-4-olide + H2O <=> 2-Maleylacetate (R03893, EC 3.1.1.45). Catalysed by carboxymethylenebutenolidase: AS9A_0666, AS9A_1739.
  Protoanemonin => cis-Acetylacrylate. Protoanemonin + H2O <=> cis-Acetylacrylate (R05510, EC 3.1.1.45). Catalysed by carboxymethylenebutenolidase: AS9A_0666, AS9A_1739.
  beta-1,2,3,4,5,6-Hexachlorocyclohexane => beta-2,3,4,5,6-Pentachlorocyclohexanol. beta-1,2,3,4,5,6-Hexachlorocyclohexane + H2O <=> beta-2,3,4,5,6-Pentachlorocyclohexanol + Hydrochloric acid (R07669, EC 3.8.1.5). Catalysed by haloalkane dehalogenase: AS9A_0181.
  beta-2,3,4,5,6-Pentachlorocyclohexanol => beta-2,3,5,6-Tetrachloro-1,4-cyclohexanediol. beta-2,3,4,5,6-Pentachlorocyclohexanol + H2O <=> beta-2,3,5,6-Tetrachloro-1,4-cyclohexanediol + Hydrochloric acid (R07670, EC 3.8.1.5). Catalysed by haloalkane dehalogenase: AS9A_0181.
  2,3,5-Trichlorodienelactone => 2,3,5-Trichloromaleylacetate. 2,3,5-Trichlorodienelactone + H2O <=> 2,3,5-Trichloromaleylacetate (R09136, EC 3.1.1.45). Catalysed by carboxymethylenebutenolidase: AS9A_0666, AS9A_1739.

[Compounds on the reference map, across all species]
CO2; Succinate; Catechol; Phenol; Glycolate; Hydroquinone; 2-Hydroxymuconate semialdehyde; Benzene; 4-Chlorophenol; 2-Maleylacetate; 4-Chlorocatechol; Pentachlorophenol; 2,4-Dichlorophenol; Benzene-1,2,4-triol; 3,5-Dichlorocatechol; Tetrachlorohydroquinone; 2-Chloro-cis,cis-muconate; 3-Chloro-cis,cis-muconate; 2,4-Dichlorophenoxyacetate; 2,4-Dichloro-cis,cis-muconate; cis-1,2-Dihydrobenzene-1,2-diol; cis-4-Carboxymethylenebut-2-en-4-olide; 2-Chloro-2,5-dihydro-5-oxofuran-2-acetate; cis-2-Chloro-4-carboxymethylenebut-2-en-1,4-olide; trans-2-Chloro-4-carboxymethylenebut-2-en-1,4-olide; 3-Chlorocatechol; 6-Chlorobenzene-1,2,4-triol; 2-Chloromaleylacetate; 1,2,4-Trichlorobenzene; gamma-Pentachlorocyclohexene; 1,3,4,6-Tetrachloro-1,4-cyclohexadiene; 2,4,5-Trichloro-2,5-cyclohexadiene-1-ol; 2,5-Dichloro-2,5-cyclohexadiene-1,4-diol; 2,5-Dichlorohydroquinone; Chlorohydroquinone; 2,5-Dichlorophenol; cis,cis-4-Hydroxymuconic semialdehyde; Chloroacetic acid; beta-1,2,3,4,5,6-Hexachlorocyclohexane; delta-3,4,5,6-Tetrachlorocyclohexene; Chlorobenzene; Lindane; 4-Chlorophenoxyacetate; 5-Chloro-2-hydroxymuconic semialdehyde; Protoanemonin; cis-Acetylacrylate; 1,4-Dichlorobenzene; 3,6-Dichloro-cis-1,2-dihydroxycyclohexa-3,5-diene; 3,6-Dichlorocatechol; 2,5-Dichloro-cis,cis-muconate; 2,6-Dichlorophenol; 2,6-Dichlorohydroquinone; 2,4,6-Trichlorophenol; 2,3,6-Trichlorohydroquinone; 2,4,5-Trichlorophenoxyacetic acid; 2,4,5-Trichlorophenol; 5-Chloro-1,2,4-trihydroxybenzene; 2-Hydroxy-1,4-benzoquinone; 5,6-Dichloro-1,3-cyclohexadiene; 3,4,6-Trichlorocatechol; 3,4,6-Trichloro-cis-1,2-dihydroxycyclohexa-3,5-diene; 2,3,5-Trichloro-cis,cis-muconate; 2,5-Dichloro-carboxymethylenebut-2-en-4-olide; 2,5-Dichloro-4-oxohex-2-enedioate; 2-Chloro-3-oxoadipate; 3-Chloro-cis-1,2-dihydroxycyclohexa-3,5-diene; trans-4-Carboxymethylenebut-2-en-4-olide; 2,4-Dichloroaniline; 4-Chloroaniline; beta-2,3,4,5,6-Pentachlorocyclohexanol; beta-2,3,5,6-Tetrachloro-1,4-cyclohexanediol; 3-Chloro-2-hydroxymuconic semialdehyde; 1,2,3,4-Tetrachlorobenzene; cis-Chlorobenzene dihydrodiol; Tetrachlorocatechol; Tetrachloro-cis,cis-muconate; 2,3,5-Trichlorodienelactone; 2,3,5-Trichloromaleylacetate; 2,4-Dichloro-3-oxoadipate; Chloranil; 2,6-Dichloro-p-benzoquinone; 2,5-Dichloro-p-benzoquinone; 5-Chloro-2-hydroxy-p-benzoquinone

[Related pathways]
  Citrate cycle (TCA cycle); Benzoate degradation; Glyoxylate and dicarboxylate metabolism
